MapMan bin: RNA processing > mRNA silencing > miRNA pathway > RNA-induced silencing complex (RISC) assembly and export > AGO1-regulatory protein (SQN)
Species: Beta vulgaris subsp. vulgaris
Database: MapMan bin assignment (MapMan store resource 534)
Identifier: 16.5.2.2.2
Parent bin: RNA processing > mRNA silencing > miRNA pathway > RNA-induced silencing complex (RISC) assembly and export

Genes assigned to this bin (2):
- bv6_134480_tpwm
- bv9_218630_cejp
